A KEGG organism pathway
Organism: Brenneria nigrifluens (Prokaryotes > Bacteria > Enterobacteria > Brenneria)
The steps and any description are KEGG's general ones. This genome's genes are matched to them by orthology.

[Genes]
- wecA (EH206_15275): undecaprenyl-phosphate alpha-N-acetylglucosaminyl 1-phosphate transferase [K02851; EC 2.7.8.33, 2.7.8.35]
- EH206_01290: UDP-N-acetylglucosamine--undecaprenyl-phosphate N-acetylglucosaminephosphotransferase [K02851; EC 2.7.8.33, 2.7.8.35]
- EH206_01340: lipopolysaccharide N-acetylmannosaminouronosyltransferase [K02852; EC 2.4.1.180]
- EH206_01330: TDP-N-acetylfucosamine:lipid II N-acetylfucosaminyltransferase [K12582; EC 2.4.1.325]
- EH206_00995: serine O-acetyltransferase [K00640; EC 2.3.1.30]
- EH206_14250: serine acetyltransferase [K00640; EC 2.3.1.30]

Name of this pathway: Exopolysaccharide biosynthesis - Brenneria nigrifluens
KEGG pathway bng00543
Class: Metabolism > Glycan biosynthesis and metabolism
